Organism: Homo sapiens

Components:
- OTUD6B (Deubiquitinase OTUD6B, UniProt Q8N6M0)
- PAWR (PRKC apoptosis WT1 regulator protein, UniProt Q96IZ0)
- LIMCH1 (LIM and calponin homology domains-containing protein 1, UniProt Q9UPQ0)

hu.MAP: huMAP3_10034.1
Evidence: machine learning method evidence used in automatic assertion (ECO:0008004)

Complex: Predicted complex LIMCH1-OTUD6B-PAWR
Complex Portal accession: CPX-22384